Phospholipid metabolism in Streptomyces corynorhini

Class: Lipid metabolism. Proteins placed by automatic annotation (unreviewed entries).

Member: CDP-diacylglycerol--glycerol-3-phosphate 1-phosphatidyltransferase (EC 2.7.8.5). Genes: pgsA (DVH02_10205, A0A370BEK2)
  a CDP-1,2-diacyl-sn-glycerol + sn-glycerol 3-phosphate = a 1,2-diacyl-sn-glycero-3-phospho-(1'-sn-glycero-3'-phosphate) + CMP + H(+) [RHEA:12593]
Other members. Genes: DVH02_32650 (A0A370AX66)
